S-adenosylmethioninamine biosynthesis in Bacillus taeanensis

Class: Amine and polyamine biosynthesis. Proteins placed by automatic annotation (unreviewed entries).

Sub-pathway: S-adenosylmethioninamine from S-adenosyl-L-methionine
Step 1 of 1: adenosylmethionine decarboxylase (EC 4.1.1.50). Genes: speD (DS031_09010, A0A366XV24), speH (DS031_09040, A0A366XVQ8), speH (DS031_01770, A0A366Y5M6)
  S-adenosyl-L-methionine + H(+) = S-adenosyl 3-(methylsulfanyl)propylamine + CO2 [RHEA:15981]
